Clusters of the STRING functional association network
Organism: Leisingera aquaemixtae

Isopentenyl diphosphate metabolic process: ispE, ispH, dxr, ispF, ispG
Mixed, incl. Glyoxalase-like domain, and MAPEG family: CUH99638.1, djlA, yncA, CUH99641.1, CUH99642.1
Mixed, incl. YdhG-like domain, and Methylglyoxal catabolic process: CUH98134.1, CUI00269.1, CUI00270.1, CUI00982.1, CUI01792.1
Mixed, incl. Phosphomethylpyrimidine kinase, and Pseudouridine synthesis: CUI00776.1, psuG, psuK, CUI00779.1, CUI00780.1
Mixed, incl. Transcription regulator MerR, DNA binding, and Histone-like protein H-NS: CUH98112.1, CUH98265.1, CUH98970.1, ygaZ_1, CUH98976.1, greA, CUH98978.1, CUH98979.1, soxR_1, CUH99039.1, dinF, CUI01241.1, CUI01242.1, zntR_1, zntR_2, CUI01452.1, gntR_2, yciC_2
Mixed, incl. Histone-like protein H-NS, and 1,4-dihydroxy-2-naphthoyl-CoA thioesterase activity: CUH98112.1, CUH98265.1, CUH98970.1, ygaZ_1, CUH99039.1, dinF, CUI01241.1, CUI01242.1, zntR_1, zntR_2, yciC_2
Mixed, incl. Histone-like protein H-NS, and AzlC protein: CUH98112.1, CUH98265.1, CUH98970.1, ygaZ_1, CUH99039.1, yciC_2
1,4-dihydroxy-2-naphthoyl-CoA thioesterase activity, and MatE: dinF, CUI01241.1, CUI01242.1, zntR_1, zntR_2
Mixed, incl. Regulation of DNA-templated transcription, elongation, and Glyoxalase/Bleomycin resistance protein/Dioxygenase superfamily: CUH98976.1, greA, CUH98978.1, CUH98979.1, soxR_1
Mixed, incl. YCII-related domain, and Methyladenine glycosylase: tag_2, CUH99698.1, ttgR_2, CUH99700.1, tadA_2, CUH99703.1, CUH99704.1, CUH99705.1, CUH99706.1, CUH99707.1
Mixed, incl. Protein of unknown function DUF2927, and Band 7/SPFH domain superfamily: CUH99703.1, CUH99704.1, CUH99705.1, CUH99706.1, CUH99707.1
Mixed, incl. YCII-related domain, and Methyladenine glycosylase: tag_2, CUH99698.1, ttgR_2, CUH99700.1, tadA_2
Mixed, incl. Polysaccharide metabolic process, and Nucleotide-sugar metabolic process: wcaJ, iolC_2, CUH98826.1, pglC_1, wzc, CUH99095.1, algA_1, algC, pglC_2, ywqD_1, CUI00489.1, tuaB, pimB_3, CUI00492.1, CUI00493.1, CUI00494.1, CUI00495.1, dhbF_2, wbbL, ppsE, CUI00499.1, tagA, CUI00501.1, CUI00502.1, algA_2, fcl, gmd, pseC, epsH, rmd, CUI01045.1, algA_3, ywqD_2, epsD_3, CUI01618.1, CUI01620.1, algA_4, CUI01622.1, CUI01623.1, CUI01624.1, pglF, epsL, CUI01627.1, CUI01628.1, rmlA, rfbD_1, rfbB, rfbC, mshA_2, CUI01645.1, kpsM, CUI01647.1, kpsT_2, glfT2_1, rfbD_2, CUI01677.1, btrR
Polysaccharide metabolic process, and Nucleotide-sugar metabolic process: wcaJ, iolC_2, pglC_1, wzc, CUH99095.1, algA_1, algC, pglC_2, algA_2, fcl, gmd, pseC, epsH, rmd, CUI01045.1, algA_3, ywqD_2, epsD_3, CUI01618.1, CUI01620.1, algA_4, CUI01622.1, CUI01623.1, CUI01624.1, pglF, epsL, CUI01627.1, CUI01628.1, rmlA, rfbD_1, rfbB, rfbC, mshA_2, CUI01645.1, kpsM, CUI01647.1, kpsT_2, glfT2_1, rfbD_2, CUI01677.1, btrR
Polysaccharide metabolic process, and NAD dependent epimerase/dehydratase family: wcaJ, iolC_2, pglC_1, wzc, CUH99095.1, algA_1, algC, pglC_2, algA_2, fcl, gmd, pseC, epsH, rmd, CUI01045.1, algA_3, ywqD_2, epsD_3, CUI01618.1, algA_4, rmlA, rfbD_1, rfbB, rfbC, mshA_2, CUI01677.1, btrR
Mixed, incl. Bacterial sugar transferase, and GDP-mannose metabolic process: wcaJ, pglC_1, wzc, CUH99095.1, pglC_2, algA_2, fcl, gmd, pseC, epsH, rmd, CUI01045.1, ywqD_2, algA_4, CUI01677.1
Peptidyl-tyrosine modification, and Bacterial sugar transferase: wcaJ, pglC_1, wzc, CUH99095.1, ywqD_2, CUI01677.1
Mixed, incl. GDP-mannose metabolic process, and O antigen metabolic process: algA_2, fcl, gmd, pseC, epsH, rmd, CUI01045.1
Fructose and mannose metabolism, and dTDP-rhamnose metabolic process: iolC_2, algA_1, algC, algA_3, rmlA, rfbD_1, rfbB, rfbC, mshA_2, btrR
dTDP-rhamnose metabolic process, and Nucleotidyl transferase domain: rmlA, rfbD_1, rfbB, rfbC, mshA_2
Mixed, incl. UDP-glucose 4-epimerase activity, and Cellular polysaccharide biosynthetic process: CUI01620.1, CUI01622.1, CUI01623.1, CUI01624.1, pglF, epsL, CUI01627.1, CUI01628.1, CUI01645.1, kpsM, CUI01647.1, kpsT_2, glfT2_1, rfbD_2
Mixed, incl. UDP-glucose 4-epimerase activity, and YmcC-like superfamily: CUI01623.1, CUI01624.1, pglF, epsL, CUI01627.1, CUI01628.1
Mixed, incl. ABC-2 type transporter, and Solute:proton symporter activity: CUI01645.1, kpsM, CUI01647.1, kpsT_2, glfT2_1, rfbD_2
Mixed, incl. Ribosomal large subunit binding, and De novo CTP biosynthetic process: pyrH, frr, ispU, cdsA, rseP
Mixed, incl. Polyketide synthase, phosphopantetheine-binding domain, and SGNH hydrolase superfamily: ywqD_1, CUI00489.1, tuaB, pimB_3, CUI00492.1, CUI00493.1, CUI00494.1, CUI00495.1, dhbF_2, wbbL, ppsE, CUI00499.1, tagA
Mixed, incl. Polyketide synthase, phosphopantetheine-binding domain, and Lactone biosynthetic process: CUI00492.1, CUI00493.1, CUI00495.1, dhbF_2, wbbL, ppsE
Mixed, incl. O-Antigen nucleotide sugar biosynthesis, and Armadillo-type fold: glmM, wbpA, CUH99085.1, murA_1, sat/cysC, galE_1, gtaB, cysQ, CUI01907.1, nodM, glmU_2
Mixed, incl. Amino sugar biosynthetic process, and UDP binding domain: glmM, wbpA, murA_1, CUI01907.1, nodM, glmU_2
O-Antigen nucleotide sugar biosynthesis, and Adenylylsulfate kinase activity: CUH99085.1, sat/cysC, galE_1, gtaB, cysQ
Mixed, incl. Glycosyltransferase subfamily 4-like, N-terminal domain, and Glycosyltransferase 2-like: pglA, mshA_1, pglI, CUH97902.1, CUH97903.1, CUH97904.1, CUH97905.1, epsD_1, hepA, tuaD
Glycosyltransferase Family 4, and Glycosyltransferase 2-like: mshA_1, pglI, CUH97902.1, epsD_1, hepA
C-methyltransferase, and Integrin alpha, N-terminal: rfbF, galE_2, CUI01675.1, CUI01676.1, CUI01680.1, hyaD
Mixed, incl. Polyol metabolic process, and Lactone biosynthetic process: glfT2_2, araB, CUI01662.1, ldhA, neuA, suhB_2, gmhA, CUI01667.1, rifL, CUI01669.1
Mixed, incl. Glycosyltransferase like family 2, and Acylneuraminate cytidylyltransferase: glfT2_2, CUI01662.1, neuA, rifL, CUI01669.1
Mixed, incl. Mrp, conserved site, and Periplasmic binding protein/LacI sugar binding domain: CUH99374.1, gntR_1, minD_2, maa, fabG_11, CUI02115.1
Mixed, incl. GtrA-like protein, and Prolyl oligopeptidase family: bbsF_1, cocE, yfdH, CUH98769.1, CUH98770.1, CUH98771.1
Mixed, incl. Chaperone, and ATP-dependent peptidase activity: ppsA_2, tmd, tlpA, CUH99342.1, ftsH4_1, CUH99759.1, hflC, hflK_1, trxB, groL_1, groS, trxC, ftsH_2, dnaK_1, sodB, clpX, clpP, dnaK_2, dnaJ, msrA, grpE_1, hrcA, hslU, hslV, trxA_2, msrA3, msrAB, CUI01566.1, clpB_2, CUI01777.1, CUI01778.1, clpC, ftsH_3, htpX, grpE_2, degP, CUI01784.1, hspA_2, hspA_3, hspA_4, ftsH4_2, lon, groL_2, CUI02185.1, cbpA_2, CUI02189.1, lon2_2
Mixed, incl. Galactosidase activity, and Lysozyme-like domain superfamily: CUH99217.1, pbpF, tesE, CUH99867.1, CUH99868.1, CUH99869.1, mltB_2, CUI01054.1, CUI01650.1, CUI01651.1, CUI01652.1, CUI01653.1, CUI01654.1, vatD_2
Mixed, incl. Chaperone, and Cellular response to oxidative stress: ppsA_2, tmd, tlpA, trxB, groL_1, groS, trxC, dnaK_1, sodB, clpX, clpP, dnaK_2, dnaJ, msrA, grpE_1, hrcA, hslU, hslV, trxA_2, msrA3, msrAB, CUI01566.1, clpB_2, CUI01777.1, CUI01778.1, clpC, ftsH_3, htpX, grpE_2, degP, CUI01784.1, hspA_2, hspA_3, hspA_4, lon, groL_2, CUI02185.1, cbpA_2, CUI02189.1, lon2_2
Mixed, incl. Enzyme inhibitor activity, and Dioxin degradation: CUH99217.1, pbpF, tesE, CUH99867.1, CUH99868.1, CUH99869.1
